Lelliottia_amnigena_S4_bc4_testmultiplegenomes (TheMEMOLab/SalmonMicrobialGenomeAtlas_SMGA): Pentose and glucuronate interconversions
Organism: Lelliottia amnigena
22 reactions and 24 genes.

1. 2-dehydro-D-gluconate:NADP+ 2-oxidoreductase (2DHGLCNOR)
   2-Dehydro-D-gluconate + NADP+ ⇌ 2,5-diketo-D-gluconate + H+ + NADPH  (cytosol)
   Genes: Lelliottia_amnigena_S4_bc4__testmultiplegenomes.RAST.CDS.1620

2. 6-phospho-D-gluconate:NADP+ 2-oxidoreductase (6PGCNOR)
   6-Phospho-D-gluconate + NADP+ ⇌ 6-Phospho-2-dehydro-D-gluconate + H+ + NADPH  (cytosol)
   Genes: Lelliottia_amnigena_S4_bc4__testmultiplegenomes.RAST.CDS.2578

3. arabinose-5-phosphate isomerase (A5PISO), EC 5.3.1.13
   D-ribulose 5-phosphate(2-) ⇌ D-Arabinose 5-phosphate  (cytosol)
   Genes: Lelliottia_amnigena_S4_bc4__testmultiplegenomes.RAST.CDS.1330 or Lelliottia_amnigena_S4_bc4__testmultiplegenomes.RAST.CDS.1809

4. altronate hydrolase (ALTRH), EC 4.2.1.7
   D-Altronate → 2-Dehydro-3-deoxy-D-gluconate + H2O  (cytosol)
   Genes: Lelliottia_amnigena_S4_bc4__testmultiplegenomes.RAST.CDS.1716

5. 2-dehydro-3-deoxygluconokinase (DDGLK), EC 2.7.1.178, 2.7.1.45
   2-Dehydro-3-deoxy-D-gluconate + ATP → 2-Dehydro-3-deoxy-D-gluconate 6-phosphate + ADP + H+  (cytosol)
   Genes: Lelliottia_amnigena_S4_bc4__testmultiplegenomes.RAST.CDS.2124

6. 2-deoxy-D-gluconate 3-dehydrogenase (DGC3D2)
   2-Dehydro-3-deoxy-D-gluconate + NAD+ ⇌ 2,5-Diketo-3-deoxy-D-gluconate + H+ + NADH  (cytosol)
   Genes: Lelliottia_amnigena_S4_bc4__testmultiplegenomes.RAST.CDS.4136 or Lelliottia_amnigena_S4_bc4__testmultiplegenomes.RAST.CDS.1458

7. L-arabinose isomerase (ARAI), EC 5.3.1.4, 5.3.1.5
   L-arabinose ⇌ L-Ribulose  (cytosol)
   Genes: Lelliottia_amnigena_S4_bc4__testmultiplegenomes.RAST.CDS.3069

8. 2-deoxy-D-gluconate 3-dehydrogenase (DOGDH)
   2-Deoxy-D-gluconate + NAD+ ⇌ 3-Dehydro-2-deoxy-D-gluconate + H+ + NADH  (cytosol)
   Genes: Lelliottia_amnigena_S4_bc4__testmultiplegenomes.RAST.CDS.4136 or Lelliottia_amnigena_S4_bc4__testmultiplegenomes.RAST.CDS.1458

9. GDP-mannose mannosyl hydrolase (GDPMNH)
   GDP-alpha-D-mannose(2-) + H2O → GDP + H+ + D-Mannose  (cytosol)
   Genes: Lelliottia_amnigena_S4_bc4__testmultiplegenomes.RAST.CDS.744

10. GDP-mannose phyrophosphatase (GDPMNP), EC 3.6.1.-, 3.6.1.21
   GDP-alpha-D-mannose(2-) + H2O → GMP + 2 H+ + D-Mannose 1-phosphate  (cytosol)
   Genes: Lelliottia_amnigena_S4_bc4__testmultiplegenomes.RAST.CDS.1049

11. glucuronate isomerase (D-glucuronate) (GUI1), EC 5.3.1.12
   D-glucuronate ⇌ D-Fructuronate  (cytosol)
   Genes: Lelliottia_amnigena_S4_bc4__testmultiplegenomes.RAST.CDS.1717

12. Mannonate oxidoreductase (MANAO), EC 1.1.1.57
   D-Mannonate + NAD+ ⇌ D-Fructuronate + H+ + NADH  (cytosol)
   Genes: Lelliottia_amnigena_S4_bc4__testmultiplegenomes.RAST.CDS.871 or Lelliottia_amnigena_S4_bc4__testmultiplegenomes.RAST.CDS.4478

13. glucuronate isomerase (D-galacturonate) (GUI2), EC 5.3.1.12
   D-Galacturonate ⇌ D-Tagaturonate  (cytosol)
   Genes: Lelliottia_amnigena_S4_bc4__testmultiplegenomes.RAST.CDS.1717

14. tagaturonate reductase (TAGURr), EC 1.1.1.58
   D-Altronate + NAD+ ⇌ H+ + NADH + D-Tagaturonate  (cytosol)
   Genes: Lelliottia_amnigena_S4_bc4__testmultiplegenomes.RAST.CDS.4579 or Lelliottia_amnigena_S4_bc4__testmultiplegenomes.RAST.CDS.4579

15. Lyxose isomerase (LYXI), EC 5.3.1.-
   L-Lyxose → L-xylulose  (cytosol)
   Genes: Lelliottia_amnigena_S4_bc4__testmultiplegenomes.RAST.CDS.2292

16. Rhamnulokinase (RMK2)
   ATP + L-xylulose ⇌ ADP + H+ + L-Xylulose 1-phosphate  (cytosol)
   Genes: Lelliottia_amnigena_S4_bc4__testmultiplegenomes.RAST.CDS.2291

17. D-mannonate hydrolyase (MNNH), EC 4.2.1.8
   D-Mannonate → 2-Dehydro-3-deoxy-D-gluconate + H2O  (cytosol)
   Genes: Lelliottia_amnigena_S4_bc4__testmultiplegenomes.RAST.CDS.869 or Lelliottia_amnigena_S4_bc4__testmultiplegenomes.RAST.CDS.4474

18. ATP:D-ribulose-5-phosphate 1-phosphotransferase (PRKIN)
   ATP + D-ribulose 5-phosphate(2-) ⇌ ADP + H+ + D-Ribulose 1,5-bisphosphate  (cytosol)
   Genes: Lelliottia_amnigena_S4_bc4__testmultiplegenomes.RAST.CDS.1973

19. L-ribulose-phosphate 4-epimerase (RBP4E), EC 5.1.3.4
   L-Ribulose 5-phosphate ⇌ D-xylulose 5-phosphate(2-)  (cytosol)
   Genes: Lelliottia_amnigena_S4_bc4__testmultiplegenomes.RAST.CDS.3068

20. UDP-4-amino-4-deoxy-L-arabinose formyltransferase (UDPADAFT)
   10-Formyltetrahydrofolate + UDP-4-amino-4-deoxy-L-arabinose ⇌ H+ + 5,6,7,8-Tetrahydrofolate + Uridine 5-diphospho-beta-(4-deoxy-4-formamido-L-arabinose)  (cytosol)
   Genes: Lelliottia_amnigena_S4_bc4__testmultiplegenomes.RAST.CDS.75

21. UDPglucoseNAD+ oxidoreductase (UDPGDr)
   H2O + 2 NAD+ + UDPglucose ⇌ 3 H+ + 2 NADH + UDP-D-glucuronate  (cytosol)
   Genes: Lelliottia_amnigena_S4_bc4__testmultiplegenomes.RAST.CDS.722

22. xylose isomerase (XYLI1), EC 5.3.1.5
   aldehydo-D-xylose ⇌ D-xylulose  (cytosol)
   Genes: Lelliottia_amnigena_S4_bc4__testmultiplegenomes.RAST.CDS.2566

Genes: Lelliottia_amnigena_S4_bc4__testmultiplegenomes.RAST.CDS.1620, Lelliottia_amnigena_S4_bc4__testmultiplegenomes.RAST.CDS.2578, Lelliottia_amnigena_S4_bc4__testmultiplegenomes.RAST.CDS.1330, Lelliottia_amnigena_S4_bc4__testmultiplegenomes.RAST.CDS.1809, Lelliottia_amnigena_S4_bc4__testmultiplegenomes.RAST.CDS.1716, Lelliottia_amnigena_S4_bc4__testmultiplegenomes.RAST.CDS.3069, Lelliottia_amnigena_S4_bc4__testmultiplegenomes.RAST.CDS.2124, Lelliottia_amnigena_S4_bc4__testmultiplegenomes.RAST.CDS.4136, Lelliottia_amnigena_S4_bc4__testmultiplegenomes.RAST.CDS.1458, Lelliottia_amnigena_S4_bc4__testmultiplegenomes.RAST.CDS.744, Lelliottia_amnigena_S4_bc4__testmultiplegenomes.RAST.CDS.1049, Lelliottia_amnigena_S4_bc4__testmultiplegenomes.RAST.CDS.1717, Lelliottia_amnigena_S4_bc4__testmultiplegenomes.RAST.CDS.2292, Lelliottia_amnigena_S4_bc4__testmultiplegenomes.RAST.CDS.871, Lelliottia_amnigena_S4_bc4__testmultiplegenomes.RAST.CDS.4478, Lelliottia_amnigena_S4_bc4__testmultiplegenomes.RAST.CDS.869, Lelliottia_amnigena_S4_bc4__testmultiplegenomes.RAST.CDS.4474, Lelliottia_amnigena_S4_bc4__testmultiplegenomes.RAST.CDS.1973, Lelliottia_amnigena_S4_bc4__testmultiplegenomes.RAST.CDS.3068, Lelliottia_amnigena_S4_bc4__testmultiplegenomes.RAST.CDS.2291, Lelliottia_amnigena_S4_bc4__testmultiplegenomes.RAST.CDS.4579, Lelliottia_amnigena_S4_bc4__testmultiplegenomes.RAST.CDS.75, Lelliottia_amnigena_S4_bc4__testmultiplegenomes.RAST.CDS.722, Lelliottia_amnigena_S4_bc4__testmultiplegenomes.RAST.CDS.2566